A KEGG organism pathway
Organism: Rhodococcus oxybenzonivorans (Prokaryotes > Bacteria > Actinomycetota > Rhodococcus)
Projected from a reference pathway through KEGG orthologs, so not all of it need apply to this organism.

Reaction sequence 1 (genes listed for only part of it)
1) L-Tyrosine <=> 3-(4-Hydroxyphenyl)pyruvate. L-Tyrosine + 2-Oxoglutarate <=> 3-(4-Hydroxyphenyl)pyruvate + L-Glutamate (R00734, EC 2.6.1.9). Catalysed by histidinol-phosphate aminotransferase: CBI38_02565, CBI38_11950, CBI38_12740, CBI38_25950.
2) 3-(4-Hydroxyphenyl)pyruvate => Homogentisate. 3-(4-Hydroxyphenyl)pyruvate + Oxygen <=> Homogentisate + CO2 (R02521, EC 1.13.11.27). Catalysed by 4-hydroxyphenylpyruvate dioxygenase: CBI38_07895, CBI38_29025.
3) Homogentisate => 4-Maleylacetoacetate. Homogentisate + Oxygen <=> 4-Maleylacetoacetate (R02519, EC 1.13.11.5). Catalysed by homogentisate 1,2-dioxygenase: CBI38_22715, CBI38_26755, CBI38_32010.
4) 4-Maleylacetoacetate => 4-Fumarylacetoacetate. Reaction R03181. No gene is listed for this step.
5) 4-Fumarylacetoacetate => Acetoacetate + Fumarate. Acetoacetate + Fumarate <=> 4-Fumarylacetoacetate + H2O (R01364, EC 3.7.1.2). Catalysed by fumarylacetoacetase: CBI38_26745.

Further reactions
* 3,4-Dihydroxyphenylacetaldehyde => 3,4-Dihydroxyphenylacetate. 3,4-Dihydroxyphenylacetaldehyde + NAD+ + H2O <=> 3,4-Dihydroxyphenylacetate + NADH + H+ (R03300, EC 1.2.1.39, 1.2.1.5). Catalysed by aldehyde dehydrogenase (NAD(P)+): CBI38_09155; phenylacetaldehyde dehydrogenase: CBI38_16370, CBI38_27495.
* 3,4-Dihydroxyphenylacetaldehyde => 3,4-Dihydroxyphenylacetate. 3,4-Dihydroxyphenylacetaldehyde + NADP+ + H2O <=> 3,4-Dihydroxyphenylacetate + NADPH + H+ (R03302, EC 1.2.1.5). Catalysed by aldehyde dehydrogenase (NAD(P)+): CBI38_09155.
* Tyramine => 4-Hydroxyphenylacetaldehyde. Tyramine + H2O + Oxygen <=> 4-Hydroxyphenylacetaldehyde + Ammonia + Hydrogen peroxide (R02382, EC 1.4.3.21, 1.4.3.4). Catalysed by monoamine oxidase: CBI38_09095; primary-amine oxidase: CBI38_04620, CBI38_29510.
* 4-Hydroxyphenylacetaldehyde <=> 4-Hydroxyphenylacetate. 4-Hydroxyphenylacetaldehyde + NAD+ + H2O <=> 4-Hydroxyphenylacetate + NADH + H+ (R02695, EC 1.2.1.39, 1.2.1.5). Catalysed by aldehyde dehydrogenase (NAD(P)+): CBI38_09155; phenylacetaldehyde dehydrogenase: CBI38_16370, CBI38_27495.
* Maleylpyruvate <=> 3-Fumarylpyruvate (R03868, EC 5.2.1.4). Catalysed by maleylpyruvate isomerase: CBI38_30295.
* 4-Hydroxyphenylacetate => 3,4-Dihydroxyphenylacetate. 4-Hydroxyphenylacetate + Oxygen + NADH + H+ <=> 3,4-Dihydroxyphenylacetate + NAD+ + H2O (R02698, EC 1.14.14.9). Catalysed by 4-hydroxyphenylacetate 3-monooxygenase: CBI38_27095, CBI38_27550, CBI38_30670; flavin reductase (NADH): CBI38_04550.
* 4-Hydroxyphenylacetaldehyde <=> 4-Hydroxyphenylacetate. 4-Hydroxyphenylacetaldehyde + NADP+ + H2O <=> 4-Hydroxyphenylacetate + NADPH + H+ (R02697, EC 1.2.1.5). Catalysed by aldehyde dehydrogenase (NAD(P)+): CBI38_09155.
* 4-Hydroxyphenylacetaldehyde => 4-Hydroxyphenylethanol. 4-Hydroxyphenylethanol + NAD+ <=> 4-Hydroxyphenylacetaldehyde + NADH + H+ (R04304, EC 1.1.1.90). Catalysed by aryl-alcohol dehydrogenase: CBI38_28155, CBI38_28170, CBI38_32640.
* Succinate semialdehyde => Succinate. Succinate semialdehyde + NAD+ + H2O <=> Succinate + NADH + H+ (R00713, EC 1.2.1.16). Catalysed by succinate-semialdehyde dehydrogenase / glutarate-semialdehyde dehydrogenase: CBI38_01615, CBI38_04190, CBI38_23310, CBI38_23560.
* Succinate semialdehyde => Succinate. Succinate semialdehyde + NADP+ + H2O <=> Succinate + NADPH + H+ (R00714, EC 1.2.1.16, 1.2.1.79). Catalysed by succinate-semialdehyde dehydrogenase / glutarate-semialdehyde dehydrogenase: CBI38_01615, CBI38_04190, CBI38_23310, CBI38_23560.
* Dopamine => 3,4-Dihydroxyphenylacetaldehyde. Dopamine + H2O + Oxygen <=> 3,4-Dihydroxyphenylacetaldehyde + Ammonia + Hydrogen peroxide (R04300, EC 1.4.3.21, 1.4.3.4). Catalysed by monoamine oxidase: CBI38_09095; primary-amine oxidase: CBI38_04620, CBI38_29510.
* 3-Methoxytyramine => 3-Methoxy-4-hydroxyphenylacetaldehyde. 3-Methoxytyramine + H2O + Oxygen <=> 3-Methoxy-4-hydroxyphenylacetaldehyde + Hydrogen peroxide + Ammonia (R04890, EC 1.4.3.4). Catalysed by monoamine oxidase: CBI38_09095.
* 3-Methoxy-4-hydroxyphenylacetaldehyde => Homovanillate. 3-Methoxy-4-hydroxyphenylacetaldehyde + NAD+ + H2O <=> Homovanillate + NADH + H+ (R04888, EC 1.2.1.5). Catalysed by aldehyde dehydrogenase (NAD(P)+): CBI38_09155.
* 3-Methoxy-4-hydroxyphenylacetaldehyde => Homovanillate. 3-Methoxy-4-hydroxyphenylacetaldehyde + NADP+ + H2O <=> Homovanillate + NADPH + H+ (R04889, EC 1.2.1.5). Catalysed by aldehyde dehydrogenase (NAD(P)+): CBI38_09155.
* L-Noradrenaline => 3,4-Dihydroxymandelaldehyde. L-Noradrenaline + H2O + Oxygen <=> 3,4-Dihydroxymandelaldehyde + Ammonia + Hydrogen peroxide (R02532, EC 1.4.3.4). Catalysed by monoamine oxidase: CBI38_09095.
* 3,4-Dihydroxymandelaldehyde <=> 3,4-Dihydroxymandelate. 3,4-Dihydroxymandelaldehyde + NAD+ + H2O <=> 3,4-Dihydroxymandelate + NADH + H+ (R04882, EC 1.2.1.5). Catalysed by aldehyde dehydrogenase (NAD(P)+): CBI38_09155.
* 3,4-Dihydroxymandelaldehyde <=> 3,4-Dihydroxymandelate. 3,4-Dihydroxymandelaldehyde + NADP+ + H2O <=> 3,4-Dihydroxymandelate + NADPH + H+ (R04883, EC 1.2.1.5). Catalysed by aldehyde dehydrogenase (NAD(P)+): CBI38_09155.
* L-Normetanephrine => 3-Methoxy-4-hydroxyphenylglycolaldehyde. L-Normetanephrine + H2O + Oxygen <=> 3-Methoxy-4-hydroxyphenylglycolaldehyde + Ammonia + Hydrogen peroxide (R04893, EC 1.4.3.4). Catalysed by monoamine oxidase: CBI38_09095.
* 3-Methoxy-4-hydroxyphenylglycolaldehyde => 3-Methoxy-4-hydroxymandelate. 3-Methoxy-4-hydroxyphenylglycolaldehyde + NAD+ + H2O <=> 3-Methoxy-4-hydroxymandelate + NADH + H+ (R04891, EC 1.2.1.5). Catalysed by aldehyde dehydrogenase (NAD(P)+): CBI38_09155.
* 3-Methoxy-4-hydroxyphenylglycolaldehyde => 3-Methoxy-4-hydroxymandelate. 3-Methoxy-4-hydroxyphenylglycolaldehyde + NADP+ + H2O <=> 3-Methoxy-4-hydroxymandelate + NADPH + H+ (R04892, EC 1.2.1.5). Catalysed by aldehyde dehydrogenase (NAD(P)+): CBI38_09155.
* L-Adrenaline => 3,4-Dihydroxymandelaldehyde. L-Adrenaline + H2O + Oxygen <=> 3,4-Dihydroxymandelaldehyde + Methylamine + Hydrogen peroxide (R02919, EC 1.4.3.4). Catalysed by monoamine oxidase: CBI38_09095.
* L-Metanephrine => 3-Methoxy-4-hydroxyphenylglycolaldehyde. L-Metanephrine + H2O + Oxygen <=> 3-Methoxy-4-hydroxyphenylglycolaldehyde + Hydrogen peroxide + Methylamine (R04894, EC 1.4.3.4). Catalysed by monoamine oxidase: CBI38_09095.
* 3-Hydroxyphenylacetate => 3,4-Dihydroxyphenylacetate. 3-Hydroxyphenylacetate + Oxygen + NADH + H+ <=> 3,4-Dihydroxyphenylacetate + NAD+ + H2O (R03299, EC 1.14.14.9). Catalysed by 4-hydroxyphenylacetate 3-monooxygenase: CBI38_27095, CBI38_27550, CBI38_30670; flavin reductase (NADH): CBI38_04550.
* 3,4-Dihydroxyphenylethyleneglycol <=> 3,4-Dihydroxymandelaldehyde. 3,4-Dihydroxyphenylethyleneglycol + NAD+ <=> 3,4-Dihydroxymandelaldehyde + NADH + H+ (R04880, EC 1.1.1.1). Catalysed by alcohol dehydrogenase: CBI38_25905; S-(hydroxymethyl)glutathione dehydrogenase / alcohol dehydrogenase: CBI38_11710, CBI38_11835, CBI38_24790; alcohol dehydrogenase, propanol-preferring: CBI38_00555, CBI38_01200, CBI38_07390, CBI38_21485.

Compounds on the reference map, across all species
Pyruvate; Succinate; L-Tyrosine; Fumarate; Phenol; Acetoacetate; Succinate semialdehyde; 3,4-Dihydroxy-L-phenylalanine; Tyramine; Hydroquinone; Homogentisate; L-Noradrenaline; 2,5-Dihydroxybenzoate; 4-Hydroxyphenylacetate; L-Adrenaline; 4-Coumarate; Dopaquinone; 4-Maleylacetoacetate; 3,5-Diiodo-L-tyrosine; 4-Fumarylacetoacetate; 3,4-Dihydroxyphenylacetate; 3-(4-Hydroxyphenyl)pyruvate; Maleic acid; L-Dopachrome; Thyroxine; Rosmarinate; Maleylpyruvate; N-Methyltyramine; Triiodothyronine; 3-Fumarylpyruvate; 3-Iodo-L-tyrosine; 2-Oxohept-3-enedioate; 4-Chlorophenylacetate; Dopamine; 4-Hydroxyphenylacetaldehyde; (R)-3-(4-Hydroxyphenyl)lactate; 3,4-Dihydroxyphenylacetaldehyde; 3-(3,4-Dihydroxyphenyl)pyruvate; 5-Carboxy-2-oxohept-3-enedioate; 5,6-Dihydroxyindole-2-carboxylate; 5-Carboxymethyl-2-hydroxymuconate; 3-Amino-3-(4-hydroxyphenyl)propanoate; 2-Hydroxy-5-carboxymethylmuconate semialdehyde; 4-(L-Alanin-3-yl)-2-hydroxy-cis,cis-muconate 6-semialdehyde; 5-(L-Alanin-3-yl)-2-hydroxy-cis,cis-muconate 6-semialdehyde; 4-Hydroxyphenylacetyl-CoA; 2-Hydroxy-3-(4-hydroxyphenyl)propenoate; 3,4-Dihydroxyphenylethyleneglycol; 3,4-Dihydroxymandelaldehyde; 5,6-Dihydroxyindole; Indole-5,6-quinone; 3,4-Dihydroxymandelate; 3-Methoxy-4-hydroxyphenylacetaldehyde; Homovanillate; 3-Methoxy-4-hydroxyphenylglycolaldehyde; 3-Methoxy-4-hydroxymandelate; Gentisate aldehyde; 3-Methoxytyramine; L-Metanephrine; L-Normetanephrine; 3-Hydroxyphenylacetate; 3-Methoxy-4-hydroxyphenylethyleneglycol; 4-Hydroxyphenylacetylglutamic acid; p-Hydroxyphenylacetylglycine; 2-Hydroxyhepta-2,4-dienedioate; 2-Carboxy-2,3-dihydro-5,6-dihydroxyindole; 4-Hydroxyphenylethanol; Salidroside; Stizolobate; Stizolobinate; Hordenine; 2,4-Dihydroxyhept-2-enedioate; 3,4-Dihydroxyphenylpropanoate; Cysteinyldopa; Phaeomelanin; Eumelanin; 5,6-Indolequinone-2-carboxylic acid; (R)-3-(3,4-Dihydroxyphenyl)lactate; Atromentin

This pathway is Tyrosine metabolism - Rhodococcus oxybenzonivorans.
KEGG pathway roz00350
Class: Metabolism > Amino acid metabolism

Related pathways
* Citrate cycle (TCA cycle); Phenylalanine metabolism; Phenylalanine, tyrosine and tryptophan biosynthesis; Pyruvate metabolism; Dioxin degradation; Butanoate metabolism
